Isopentenyl diphosphate biosynthesis via mevalonate pathway in Strigomonas culicis

Class: Isoprenoid biosynthesis. Proteins placed by automatic annotation (unreviewed entries).

Sub-pathway: isopentenyl diphosphate from (R)-mevalonate
Step 1 of 3: mevalonate kinase (EC 2.7.1.36). Genes: STCU_06216 (S9UC38), STCU_02449 (S9UWD2), STCU_00952 (S9UXY5), STCU_05472 (S9VL67)
  (R)-mevalonate + ATP = (R)-5-phosphomevalonate + ADP + H(+) [RHEA:17065]
